Pathway: Taurine and hypotaurine metabolism - Fidelibacter multiformis
KEGG pathway fml00430
Organism: Fidelibacter multiformis (Prokaryotes > Bacteria > Fidelibacterota > Fidelibacter)
Genes are placed on KEGG's reference pathway by orthology. The organism may not use every step.
Only part of this genome's gene assignments is listed here.
Class: Metabolism > Metabolism of other amino acids

## Phosphate acetyltransferase-acetate kinase pathway, acetyl-CoA => acetate (module M00579, complete in this genome)
1. Acetyl-CoA <=> Acetyl phosphate. Acetyl-CoA + Orthophosphate <=> CoA + Acetyl phosphate (R00230, EC 2.3.1.8). Catalysed by phosphate acetyltransferase: pta (FMIA91_08730).
2. Acetyl phosphate <=> Acetate. ATP + Acetate <=> ADP + Acetyl phosphate (R00315, EC 2.7.2.1). Catalysed by acetate kinase: ackA (FMIA91_05730).

## Modules complete in this genome
Phosphate acetyltransferase-acetate kinase pathway, acetyl-CoA => acetate (M00579)
